FMN biosynthesis in Rubrobacter xylanophilus DSM 9941

Class: Cofactor biosynthesis. Proteins placed by automatic annotation (unreviewed entries).

Sub-pathway: FMN from riboflavin (ATP route)
Step 1 of 1: riboflavin kinase (EC 2.7.1.26); FAD synthase (EC 2.7.7.2). Genes: Rxyl_1416 (Q1AW50)
  riboflavin + ATP = FMN + ADP + H(+) [RHEA:14357]
  FMN + ATP + H(+) = FAD + diphosphate [RHEA:17237]
